Sucrose biosynthesis in Zea mays

Class: Glycan biosynthesis. Proteins placed by automatic annotation (unreviewed entries).

Sub-pathway: sucrose from D-fructose 6-phosphate and UDP-alpha-D-glucose
Step 1 of 2: sucrose-phosphate synthase (EC 2.4.1.14). Genes: LOC100384028 (K7TVE3), LOC103626734 (A0A1D6H2R7), LOC100384650 (A0A1D6LQW1), LOC103650849 (A0A1D6N358), LOC100501516 (A0A804NKR4), LOC542711 (A0A804QWE5), LOC100275248 (A0A804R1D1)
  beta-D-fructose 6-phosphate + UDP-alpha-D-glucose = sucrose 6(F)-phosphate + UDP + H(+) [RHEA:22172]
Step 2 of 2: sucrose-phosphate phosphatase (EC 3.1.3.24). Genes: B4FDG9, B4FNZ1, B6TS75, B6U8R8, C0P3M7, C0P5Y2, C4JBR1, LOC541868 (A0A804UGK3)
  sucrose 6(F)-phosphate + H2O = sucrose + phosphate [RHEA:19289]

Not placed at a step:
Other members. Genes: LOC541868 (A0A804QQZ7), LOC542661 (A0A804RG94)
